iAZ900 (YeastsModels): Transport  Vacuolar
Organism: Saccharomyces cerevisiae S288C
26 reactions and 10 genes.

reaction | equation | compartment | EC | gene rule | PMID
L arginine transport in via proton antiport vacuolar | L Arginine [cytosol] + H [vacuole] -> H [cytosol] + L Arginine [vacuole] | several | - | VBA2 [YBR293W] | -
L aspartate transport out via proton symport vacuolar | L Aspartate [vacuole] + H [vacuole] -> L Aspartate [cytosol] + H [cytosol] | several | - | AVT6 [YER119C] | -
CO2 vacuolar transport | CO2 [cytosol] <-> CO2 [vacuole] | several | - | - | -
Glycogen vacuolar transport via autophagy | glycogen [cytosol] -> glycogen [vacuole] | several | - | - | -
glucose transport vacuolar | D Glucose [cytosol] <-> D Glucose [vacuole] | several | - | - | -
L glutamate transport out via proton symport vacuolar | L Glutamate [vacuole] + H [vacuole] -> L Glutamate [cytosol] + H [cytosol] | several | - | AVT6 [YER119C] | -
Reduced glutathione via ABC system vacuolar | Reduced glutathione [cytosol] + ATP [vacuole] + H2O [vacuole] -> ADP [vacuole] + Reduced glutathione [vacuole] + H [vacuole] + Phosphate [vacuole] | several | - | YCF1 [YDR135C] | -
H2O transport vacuolar | H2O [cytosol] <-> H2O [vacuole] | several | - | - | -
L histidine transport in via proton antiport vacuolar | L Histidine [cytosol] + H [vacuole] -> H [cytosol] + L Histidine [vacuole] | several | - | VBA2 [YBR293W] or VBA1 [YMR088C] or VBA3 [YCL069W] | -
L cystine transport via proton symport vacuolar | L Cystine [vacuole] + H [vacuole] -> L Cystine [cytosol] + H [cytosol] | several | - | ERS1 [YCR075C] | -
L lysine transport in via proton antiport vacuolar | L Lysine [cytosol] + H [vacuole] -> H [cytosol] + L Lysine [vacuole] | several | - | VBA2 [YBR293W] or VBA3 [YCL069W] or VBA1 [YMR088C] | -
phosphatidylethanolamine vacuolar transport yeast specific | phosphatidylethanolamine yeast specific [cytosol] <-> phosphatidylethanolamine yeast specific [vacuole] | several | - | - | -
phosphate vacuolar transport via proton symport | H [cytosol] + Phosphate [cytosol] <-> H [vacuole] + Phosphate [vacuole] | several | - | - | -
phosphatidylserine vacuolar transport yeast specific | phosphatidylserine yeast specific [cytosol] <-> phosphatidylserine yeast specific [vacuole] | several | - | - | -
Taurcholate via ABC system vacuolar | taurocholic acid [cytosol] + ATP [vacuole] + H2O [vacuole] -> ADP [vacuole] + H [vacuole] + Phosphate [vacuole] + taurocholic acid [vacuole] | several | - | YBT1 [YLL048C] | -
trehalose vacuolar transport via proton symport | H [cytosol] + Trehalose [cytosol] <-> H [vacuole] + Trehalose [vacuole] | several | - | - | -
L asparagine transport in via proton antiport vacuolar | L Asparagine [cytosol] + H [vacuole] -> H [cytosol] + L Asparagine [vacuole] | several | - | AVT1 [YJR001W] | -
L asparagine transport out via proton symport vacuolar | L Asparagine [vacuole] + H [vacuole] -> L Asparagine [cytosol] + H [cytosol] | several | - | AVT3 [YKL146W] or AVT4 [YNL101W] | -
L glutamine transport in via proton antiport vacuolar | L Glutamine [cytosol] + H [vacuole] -> H [cytosol] + L Glutamine [vacuole] | several | - | AVT1 [YJR001W] | -
L glutamine transport out via proton symport vacuolar | L Glutamine [vacuole] + H [vacuole] -> L Glutamine [cytosol] + H [cytosol] | several | - | AVT3 [YKL146W] or AVT4 [YNL101W] | -
L isoleucine transport in via proton antiport vacuolar | L Isoleucine [cytosol] + H [vacuole] -> H [cytosol] + L Isoleucine [vacuole] | several | - | AVT1 [YJR001W] | -
L isoleucine transport out via proton symport vacuolar | H [vacuole] + L Isoleucine [vacuole] -> H [cytosol] + L Isoleucine [cytosol] | several | - | AVT3 [YKL146W] or AVT4 [YNL101W] | -
L leucine transport in via proton antiport vacuolar | L Leucine [cytosol] + H [vacuole] -> H [cytosol] + L Leucine [vacuole] | several | - | AVT1 [YJR001W] | -
L leucine transport out via proton symport vacuolar | H [vacuole] + L Leucine [vacuole] -> H [cytosol] + L Leucine [cytosol] | several | - | AVT4 [YNL101W] or AVT3 [YKL146W] | -
L tyrosine transport in via proton antiport vacuolar | L Tyrosine [cytosol] + H [vacuole] -> H [cytosol] + L Tyrosine [vacuole] | several | - | VBA2 [YBR293W] or AVT1 [YJR001W] | -
L tyrosine transport out via proton symport vacuolar | H [vacuole] + L Tyrosine [vacuole] -> H [cytosol] + L Tyrosine [cytosol] | several | - | AVT3 [YKL146W] or AVT4 [YNL101W] | -

Genes: VBA2, AVT1, AVT3, AVT4, AVT6, YCF1, VBA1, VBA3, ERS1, YBT1